L-leucine biosynthesis in Microbacterium endophyticum

Class: Amino-acid biosynthesis. Proteins placed by automatic annotation (unreviewed entries).

Sub-pathway: L-leucine from 3-methyl-2-oxobutanoate
Step 1 of 4: 2-isopropylmalate synthase (EC 2.3.3.13). Genes: leuA (FHX49_000052, A0A7W4V0B7)
  3-methyl-2-oxobutanoate + acetyl-CoA + H2O = (2S)-2-isopropylmalate + CoA + H(+) [RHEA:21524]
Step 2 of 4: 3-isopropylmalate dehydratase (EC 4.2.1.33). Genes: leuD (FHX49_000198, A0A7W4V0K4), leuC (FHX49_000199, A0A7W4V1Y7)
  (2R,3S)-3-isopropylmalate = (2S)-2-isopropylmalate [RHEA:32287]
Step 3 of 4: 3-isopropylmalate dehydrogenase (EC 1.1.1.85). Genes: leuB (FHX49_000228, A0A7W4V0M3)
  (2R,3S)-3-isopropylmalate + NAD(+) = 4-methyl-2-oxopentanoate + CO2 + NADH [RHEA:32271]
Step 4 of 4: branched-chain-amino-acid transaminase (EC 2.6.1.42). Genes: FHX49_000227 (A0A7W4V0L7)
  L-leucine + 2-oxoglutarate = 4-methyl-2-oxopentanoate + L-glutamate [RHEA:18321]
  L-valine + 2-oxoglutarate = 3-methyl-2-oxobutanoate + L-glutamate [RHEA:24813]
  L-isoleucine + 2-oxoglutarate = (S)-3-methyl-2-oxopentanoate + L-glutamate [RHEA:24801]
